Organism: Sequoiadendron giganteum
Source: MapMan bin assignment (PLAZA 5.0)

Genes assigned to this bin (1):
- SEGI_12829

MapMan bin: Protein biosynthesis > mRNA quality control > Exon Junction complex (EJC) > peripheral components > component SRm160
Identifier: 17.3.1.2.2
Parent bin: Protein biosynthesis > mRNA quality control > Exon Junction complex (EJC) > peripheral components
